Teichoic acid biosynthesis - Pluralibacter gergoviae
KEGG pathway pge00552
Organism: Pluralibacter gergoviae (Prokaryotes > Bacteria > Enterobacteria > Pluralibacter)
Derived from the reference map by orthology, which does not show that the pathway is active here.
Class: Metabolism > Glycan biosynthesis and metabolism

Teichoic acids (TAs) are a class of cell surface glycopolymers found in the cell wall of Gram-positive bacteria. They are anionic polymers consisting of glycerol phosphate (GroP) or ribitol phosphate (RboP) repeat units linked by phosphodiester bonds. There are two types of teichoic acids: wall teichoic acid (WTA), which is attached to peptidoglycan by a disaccharide linkage unit, and lipoteichoic acid (LTA), which is attached to the plasma membrane by the Glc-DAG anchor. The repat units of both WTA and LTA may further be modified by glycosyl residues and/or D-alanine esters, generating structural variations.

Reactions:
* di-trans,poly-cis-Undecaprenyl diphosphate => di-trans,poly-cis-Undecaprenyl phosphate. di-trans,poly-cis-Undecaprenyl diphosphate + H2O <=> di-trans,poly-cis-Undecaprenyl phosphate + Orthophosphate (R05627, EC 3.6.1.27). Catalysed by undecaprenyl-diphosphatase: LG71_00365; undecaprenyl-diphosphatase: LG71_20370.
* UDP-N-acetyl-D-glucosamine + di-trans,poly-cis-Undecaprenyl phosphate => N-Acetyl-alpha-D-glucosaminyl-diphospho-ditrans,octacis-undecaprenol. UDP-N-acetyl-D-glucosamine + di-trans,poly-cis-Undecaprenyl phosphate <=> N-Acetyl-alpha-D-glucosaminyl-diphospho-ditrans,octacis-undecaprenol + UMP (R12859, EC 2.7.8.33). Catalysed by UDP-GlcNAc:undecaprenyl-phosphate/decaprenyl-phosphate GlcNAc-1-phosphate transferase: LG71_04905.
